Pyrimidine salvage in Tropheryma whipplei Twist

Genome GCF_000007485.1 (Actinomycetota); 2 of 11 orthologous groups present.

- NrdB, Ribonucleotide reductase beta subunit (COG0208; EC 1.17.4.1): TWT_RS03845 (WP_011096638.1, 327 aa)
  a 2'-deoxyribonucleoside 5'-diphosphate + [thioredoxin]-disulfide + H2O = a ribonucleoside 5'-diphosphate + [thioredoxin]-dithiol
- NrdA, Ribonucleotide reductase alpha subunit (COG0209; EC 1.17.4.1): TWT_RS03850 (WP_011096639.1, 792 aa)
  a 2'-deoxyribonucleoside 5'-diphosphate + [thioredoxin]-disulfide + H2O = a ribonucleoside 5'-diphosphate + [thioredoxin]-dithiol
Not found in this genome: Cdd (COG0295), SsnA (COG0402), Upp (COG0035), PyrR (COG2065), Udk (COG0572), DeoA (COG0213), Tdk (COG1435), Udp (COG2820), URH1 (COG1957)
